A KEGG organism pathway
Organism: Gloeocapsa sp. PCC 7428 (Prokaryotes > Bacteria > Cyanobacteriota > Gloeocapsa)
The steps and any description are KEGG's general ones. This genome's genes are matched to them by orthology.

Reactions:
Succinate <=> Fumarate. Quinone + Succinate <=> Hydroquinone + Fumarate (R02164, EC 1.3.5.1). Catalysed by succinate dehydrogenase flavoprotein subunit: Glo7428_2328; succinate dehydrogenase iron-sulfur subunit: Glo7428_1865; succinate dehydrogenase cytochrome b subunit: Glo7428_1370.
(R)-3-Hydroxybutanoyl-CoA <=> Acetoacetyl-CoA. (R)-3-Hydroxybutanoyl-CoA + NADP+ <=> Acetoacetyl-CoA + NADPH + H+ (R01977, EC 1.1.1.36). Catalysed by acetoacetyl-CoA reductase: Glo7428_2986.
(R)-3-Hydroxybutanoyl-CoA <=> Poly-beta-hydroxybutyrate. n (R)-3-Hydroxybutanoyl-CoA <=> Poly-beta-hydroxybutyrate + n CoA (R04254, EC 2.3.1.304). Catalysed by poly[(R)-3-hydroxyalkanoate] polymerase subunit PhaC: Glo7428_2983.
Maleic acid <=> Fumarate (R01087, EC 5.2.1.1). Catalysed by maleate isomerase: Glo7428_4235.

Name of this pathway: Butanoate metabolism - Gloeocapsa sp. PCC 7428
KEGG pathway glp00650
Class: Metabolism > Carbohydrate metabolism
